Pathway: Ribosome - Xanthomonas hawaiiensis
KEGG pathway xha03010
Organism: Xanthomonas hawaiiensis (Prokaryotes > Bacteria > other Gammaproteobacteria > Xanthomonas)
Genes are placed on KEGG's reference pathway by orthology. The organism may not use every step.
Only part of this genome's gene assignments is listed here.
Class: Genetic Information Processing > Translation

Genes:
- rplA (PG878_04195): large subunit ribosomal protein L1 [K02863]
- rplJ (PG878_04200): large subunit ribosomal protein L10 [K02864]
- rplK (PG878_04190): large subunit ribosomal protein L11 [K02867]
- rplM (PG878_19325): 50S ribosomal protein L13 [K02871]
- rplN (PG878_04295): large subunit ribosomal protein L14 [K02874]
- rplO (PG878_04340): large subunit ribosomal protein L15 [K02876]
- rplP (PG878_04280): large subunit ribosomal protein L16 [K02878]
- rplQ (PG878_04370): large subunit ribosomal protein L17 [K02879]
- rplR (PG878_04325): large subunit ribosomal protein L18 [K02881]
- rplB (PG878_04260): large subunit ribosomal protein L2 [K02886]
- rplT (PG878_08440): large subunit ribosomal protein L20 [K02887]
- rplU (PG878_05585): large subunit ribosomal protein L21 [K02888]
- rplV (PG878_04270): large subunit ribosomal protein L22 [K02890]
- rplW (PG878_04255): large subunit ribosomal protein L23 [K02892]
- rplX (PG878_04300): large subunit ribosomal protein L24 [K02895]
- rpmA (PG878_05590): large subunit ribosomal protein L27 [K02899]
- rpmB (PG878_20185): large subunit ribosomal protein L28 [K02902]
- rpmC (PG878_04285): large subunit ribosomal protein L29 [K02904]
- rplC (PG878_04245): large subunit ribosomal protein L3 [K02906]
- rpmD (PG878_04335): large subunit ribosomal protein L30 [K02907]
- rpmF (PG878_04935): large subunit ribosomal protein L32 [K02911]
- rpmG (PG878_20180): large subunit ribosomal protein L33 [K02913]
- rpmH (PG878_20760): large subunit ribosomal protein L34 [K02914]
- rpmI (PG878_08435): large subunit ribosomal protein L35 [K02916]
- ykgO (PG878_09875): large subunit ribosomal protein L36 [K02919]
- rplE (PG878_04305): large subunit ribosomal protein L5 [K02931]
- rplL (PG878_04205): large subunit ribosomal protein L7/L12 [K02935]
- rplI (PG878_09500): large subunit ribosomal protein L9 [K02939]
- rpsA (PG878_09885): small subunit ribosomal protein S1 [K02945]
- rpsK (PG878_04355): small subunit ribosomal protein S11 [K02948]
- rpsL (PG878_04220): small subunit ribosomal protein S12 [K02950]
- rpsM (PG878_04350): small subunit ribosomal protein S13 [K02952]
- rpsN (PG878_04310): small subunit ribosomal protein S14 [K02954]
- rpsO (PG878_13940): small subunit ribosomal protein S15 [K02956]
- rpsP (PG878_05825): small subunit ribosomal protein S16 [K02959]
- rpsQ (PG878_04290): small subunit ribosomal protein S17 [K02961]
- rpsR (PG878_09495): small subunit ribosomal protein S18 [K02963]
- rpsS (PG878_04265): small subunit ribosomal protein S19 [K02965]
- rpsB (PG878_07520): small subunit ribosomal protein S2 [K02967]
- rpsT (PG878_05600): small subunit ribosomal protein S20 [K02968]
- rpsU (PG878_02615): small subunit ribosomal protein S21 [K02970]
- rpsC (PG878_04275): small subunit ribosomal protein S3 [K02982]
- rpsD (PG878_04360): small subunit ribosomal protein S4 [K02986]
- rpsE (PG878_04330): small subunit ribosomal protein S5 [K02988]
- rpsF (PG878_09490): small subunit ribosomal protein S6 [K02990]
- rpsG (PG878_04225): small subunit ribosomal protein S7 [K02992]
- rpsH (PG878_04315): small subunit ribosomal protein S8 [K02994]
- rpsI (PG878_19320): small subunit ribosomal protein S9 [K02996]
- PG878_13185: 30S ribosomal protein THX [K19033]
